A KEGG organism pathway
Organism: Allostella humosa (Prokaryotes > Bacteria > Alphaproteobacteria > Allostella)
Projected from a reference pathway through KEGG orthologs, so not all of it need apply to this organism.

Reactions:
L-Tyrosine => L-Tyrosyl-tRNA(Tyr). ATP + L-Tyrosine + tRNA(Tyr) <=> AMP + Diphosphate + L-Tyrosyl-tRNA(Tyr) (R02918, EC 6.1.1.1). Catalysed by tyrosyl-tRNA synthetase: tyrS (STHU_31420).
L-Alanine => L-Alanyl-tRNA. ATP + L-Alanine + tRNA(Ala) <=> AMP + Diphosphate + L-Alanyl-tRNA (R03038, EC 6.1.1.7). Catalysed by alanyl-tRNA synthetase: alaS (STHU_23760).
L-Arginine => L-Arginyl-tRNA(Arg). ATP + L-Arginine + tRNA(Arg) <=> AMP + Diphosphate + L-Arginyl-tRNA(Arg) (R03646, EC 6.1.1.19). Catalysed by arginyl-tRNA synthetase: argS (STHU_15160).
L-Asparaginyl-tRNA(Asn) => L-Aspartyl-tRNA(Asn). L-Asparaginyl-tRNA(Asn) + L-Glutamate + Orthophosphate + ADP <=> L-Aspartyl-tRNA(Asn) + L-Glutamine + ATP + H2O (R04212, EC 6.3.5.6). Catalysed by aspartyl-tRNA(Asn)/glutamyl-tRNA(Gln) amidotransferase subunit A: gatA_1 (STHU_07140), STHU_10530, STHU_14880, STHU_14940, gatA_2 (STHU_19950), STHU_24290, STHU_26250, STHU_30980, gatA_3 (STHU_31570), STHU_37010, STHU_40990, STHU_55230; aspartyl-tRNA(Asn)/glutamyl-tRNA(Gln) amidotransferase subunit B: gatB (STHU_31560); aspartyl-tRNA(Asn)/glutamyl-tRNA(Gln) amidotransferase subunit C: gatC (STHU_31580).
L-Cysteine => L-Cysteinyl-tRNA(Cys). ATP + L-Cysteine + tRNA(Cys) <=> AMP + Diphosphate + L-Cysteinyl-tRNA(Cys) (R03650, EC 6.1.1.16). Catalysed by cysteinyl-tRNA synthetase: cysS (STHU_17600).
Glutaminyl-tRNA => L-Glutamyl-tRNA(Gln). Glutaminyl-tRNA + L-Glutamate + Orthophosphate + ADP <=> L-Glutamyl-tRNA(Gln) + L-Glutamine + ATP + H2O (R03905, EC 6.3.5.7). Catalysed by aspartyl-tRNA(Asn)/glutamyl-tRNA(Gln) amidotransferase subunit A: gatA_1, STHU_10530, STHU_14880, STHU_14940, gatA_2, STHU_24290, STHU_26250, STHU_30980, gatA_3, STHU_37010, STHU_40990, STHU_55230; aspartyl-tRNA(Asn)/glutamyl-tRNA(Gln) amidotransferase subunit B: gatB; aspartyl-tRNA(Asn)/glutamyl-tRNA(Gln) amidotransferase subunit C: gatC.
Glycine => Glycyl-tRNA(Gly). ATP + Glycine + tRNA(Gly) <=> AMP + Diphosphate + Glycyl-tRNA(Gly) (R03654, EC 6.1.1.14). Catalysed by glycyl-tRNA synthetase alpha chain: glyQ (STHU_17040); glycyl-tRNA synthetase beta chain: glyS (STHU_17030).
L-Histidine => L-Histidyl-tRNA(His). ATP + L-Histidine + tRNA(His) <=> AMP + Diphosphate + L-Histidyl-tRNA(His) (R03655, EC 6.1.1.21). Catalysed by histidyl-tRNA synthetase: hisS (STHU_13430).
L-Isoleucine => L-Isoleucyl-tRNA(Ile). ATP + L-Isoleucine + tRNA(Ile) <=> AMP + Diphosphate + L-Isoleucyl-tRNA(Ile) (R03656, EC 6.1.1.5). Catalysed by isoleucyl-tRNA synthetase: ileS (STHU_52670).
L-Leucine => L-Leucyl-tRNA. ATP + L-Leucine + tRNA(Leu) <=> AMP + Diphosphate + L-Leucyl-tRNA (R03657, EC 6.1.1.4). Catalysed by leucyl-tRNA synthetase: leuS (STHU_53430).
L-Lysine => L-Lysyl-tRNA. ATP + L-Lysine + tRNA(Lys) <=> AMP + Diphosphate + L-Lysyl-tRNA (R03658, EC 6.1.1.6). Catalysed by lysyl-tRNA synthetase, class I: lysS (STHU_06830).
L-Methionine => L-Methionyl-tRNA. ATP + L-Methionine + tRNA(Met) <=> AMP + Diphosphate + L-Methionyl-tRNA (R03659, EC 6.1.1.10). Catalysed by methionyl-tRNA synthetase: metG (STHU_25980).
L-Methionyl-tRNA + 10-Formyltetrahydrofolate <=> Tetrahydrofolate + N-Formylmethionyl-tRNA (R03940, EC 2.1.2.9). Catalysed by methionyl-tRNA formyltransferase: fmt (STHU_44620).
L-Phenylalanine => L-Phenylalanyl-tRNA(Phe). ATP + L-Phenylalanine + tRNA(Phe) <=> AMP + Diphosphate + L-Phenylalanyl-tRNA(Phe) (R03660, EC 6.1.1.20). Catalysed by phenylalanyl-tRNA synthetase alpha chain: pheS (STHU_00970); phenylalanyl-tRNA synthetase beta chain: pheT (STHU_00980).
L-Proline => L-Prolyl-tRNA(Pro). ATP + L-Proline + tRNA(Pro) <=> AMP + Diphosphate + L-Prolyl-tRNA(Pro) (R03661, EC 6.1.1.15). Catalysed by prolyl-tRNA synthetase: proS (STHU_26840).
L-Serine => L-Seryl-tRNA(Ser). ATP + L-Serine + tRNA(Ser) <=> AMP + Diphosphate + L-Seryl-tRNA(Ser) (R03662, EC 6.1.1.11). Catalysed by seryl-tRNA synthetase: serS (STHU_15260).
L-Threonine => L-Threonyl-tRNA(Thr). ATP + L-Threonine + tRNA(Thr) <=> AMP + Diphosphate + L-Threonyl-tRNA(Thr) (R03663, EC 6.1.1.3). Catalysed by threonyl-tRNA synthetase: STHU_26220, thrS (STHU_52430).
L-Tryptophan => L-Tryptophanyl-tRNA(Trp). ATP + L-Tryptophan + tRNA(Trp) <=> AMP + Diphosphate + L-Tryptophanyl-tRNA(Trp) (R03664, EC 6.1.1.2). Catalysed by tryptophanyl-tRNA synthetase: trpS (STHU_52930).
L-Valine => L-Valyl-tRNA(Val). ATP + L-Valine + tRNA(Val) <=> AMP + Diphosphate + L-Valyl-tRNA(Val) (R03665, EC 6.1.1.9). Catalysed by valyl-tRNA synthetase: valS (STHU_15080).
L-Aspartate => L-Aspartyl-tRNA(Asp). tRNA(Asp) + L-Aspartate + ATP <=> L-Aspartyl-tRNA(Asp) + Diphosphate + AMP (R05577, EC 6.1.1.12). Catalysed by aspartyl-tRNA synthetase: aspS (STHU_19270).
L-Glutamate => L-Glutamyl-tRNA(Glu). tRNA(Glu) + L-Glutamate + ATP <=> L-Glutamyl-tRNA(Glu) + Diphosphate + AMP (R05578, EC 6.1.1.17). Catalysed by glutamyl-tRNA synthetase: gltX1 (STHU_17590), gltX2 (STHU_26560).
L-Serine => L-Seryl-tRNA(Sec). ATP + L-Serine + tRNA(Sec) <=> AMP + Diphosphate + L-Seryl-tRNA(Sec) (R08218, EC 6.1.1.11). Catalysed by seryl-tRNA synthetase: serS.

Other genes on the map:
STHU_t00310: tRNA-Phe [K14231]

This pathway is Aminoacyl-tRNA biosynthesis - Allostella humosa.
KEGG pathway shum00970
Class: Genetic Information Processing > Translation
